7,8-dihydroneopterin triphosphate biosynthesis in Psychroflexus halocasei

Class: Cofactor biosynthesis. Proteins placed by automatic annotation (unreviewed entries).

Sub-pathway: 7,8-dihydroneopterin triphosphate from GTP
Step 1 of 1: GTP cyclohydrolase I (EC 3.5.4.16). Genes: folE (SAMN05421540_107107, A0A1H4C9Q1)
  GTP + H2O = 7,8-dihydroneopterin 3'-triphosphate + formate + H(+) [RHEA:17473]
